MapMan bin: Chromatin organisation > post-translational histone modification > histone lysine methylation > class-I histone methyltransferase activities > PRC2 histone methylation complex > associated protein factors > histone H3 demethylase (ICU11/CP)
Species: Asparagus officinalis
Database: MapMan bin assignment (PLAZA 5.0)
Identifier: 12.3.3.2.1.2.7
Parent bin: Chromatin organisation > post-translational histone modification > histone lysine methylation > class-I histone methyltransferase activities > PRC2 histone methylation complex > associated protein factors

Genes assigned to this bin (1):
- evm.TU.AsparagusV1_03.2908.V1.1
